Irak1bp1
Organism: Mus musculus (translated from human by orthology)
Evidence: text mining, prediction, high-throughput screens or automatic expansion of pathway diagrams; not curated as such by hand
Identifier: Q9ESJ7
Protein name: Interleukin-1 receptor-associated kinase 1-binding protein 1

Text-mined or predicted regulation:
Transcription factors without a cited paper, each regulates transcription of Irak1bp1: Cebpa, Ctcf, E2f4, Egr1, Esr1, Ets1, Foxa1, Gata2, Gata3, Prdm14, Sox2, Stat1, Tfap2c [PAZAR, DoRothEA confidence D]; Tcf4 [ENCODE-proximal]